L-cysteine biosynthesis in Nitrosococcus watsonii C-113

Class: Amino-acid biosynthesis. Proteins placed by automatic annotation (unreviewed entries).

Sub-pathway: L-cysteine from L-serine
Step 2 of 2: cysteine synthase (EC 2.5.1.47). Genes: Nwat_2313 (D8K8M1)
  O-acetyl-L-serine + hydrogen sulfide = L-cysteine + acetate [RHEA:14829]
